Purine metabolism in unclassified Bilophila (metagenomic species pangenome msp_1076)
Subsystem of Gut microbiome atlas model msp_1076, a genome-scale metabolic model of unclassified Bilophila (metagenomic species pangenome msp_1076). It holds 48 reactions.
The model file names no subsystems; reactions are grouped by the subsystem or pathway that their identifiers have in BiGG, VMH, KEGG or MetaCyc, so a group may be only a fragment of its pathway.

1. ATP phosphohydrolase (protein-secreting) (rxn00062), EC 3.6.1.3, 3.6.1.5, 3.6.1.8, 3.6.1.15, 3.6.3.1, 3.6.3.2, 3.6.3.3, 3.6.3.4, 3.6.3.5, 3.6.3.6, 3.6.3.7, 3.6.3.8, 3.6.3.9, 3.6.3.10, 3.6.3.11, 3.6.3.12, 3.6.3.14, 3.6.3.15, 3.6.3.16, 3.6.3.17, 3.6.3.18, 3.6.3.19, 3.6.3.20, 3.6.3.21, 3.6.3.22, 3.6.3.23, 3.6.3.24, 3.6.3.25, 3.6.3.26, 3.6.3.27, 3.6.3.28, 3.6.3.29, 3.6.3.30, 3.6.3.31, 3.6.3.32, 3.6.3.33, 3.6.3.34, 3.6.3.35, 3.6.3.36, 3.6.3.37, 3.6.3.38, 3.6.3.39, 3.6.3.40, 3.6.3.41, 3.6.3.42, 3.6.3.43, 3.6.3.44, 3.6.3.46, 3.6.3.47, 3.6.3.48, 3.6.3.49, 3.6.3.50, 3.6.3.51, 3.6.3.52, 3.6.3.53, 3.6.4.1, 3.6.4.2, 3.6.4.3, 3.6.4.4, 3.6.4.5, 3.6.4.6, 3.6.4.7, 3.6.4.8, 3.6.4.9, 3.6.4.10, 3.6.4.11, 3.6.1.-
   H2O + ATP => ADP + Phosphate + H+  (cytosol)

2. ATP pyrophosphohydrolase (rxn00063), EC 3.6.1.8
   H2O + ATP => PPi + AMP  (cytosol)

3. ATP:AMP phosphotransferase (rxn00097), EC 2.7.4.3
   ATP + AMP <=> 2 ADP  (cytosol)

4. ATP:carbamate phosphotransferase (rxn00114), EC 2.7.2.2
   ATP + CO2 + NH3 <=> ADP + H+ + Carbamoylphosphate  (cytosol)

5. AMP phosphoribohydrolase (rxn00131), EC 3.2.2.4
   H2O + AMP <=> ribose-5-phosphate + Adenine  (cytosol)

6. AMP:pyrophosphate phosphoribosyltransferase (rxn00139), EC 2.4.2.7, 2.4.2.8
   PRPP + Adenine => PPi + AMP  (cytosol)

7. Adenine aminohydrolase (rxn00926), EC 3.5.4.2
   H2O + H+ + Adenine => NH3 + HYXN  (cytosol)

8. IMP:pyrophosphate phosphoribosyltransferase (rxn00836), EC 2.4.2.8
   PRPP + HYXN => PPi + IMP  (cytosol)

9. Inosine 5'-monophosphate phosphohydrolase (rxn00831), EC 3.1.3.5, 3.1.3.5
   H2O + IMP => Phosphate + H+ + Inosine  (cytosol)

10. IMP 1,2-hydrolase (decyclizing) (rxn00832), EC 3.5.4.10
   H2O + IMP <=> FAICAR  (cytosol)

11. IMP:L-aspartate ligase (GDP-forming) (rxn00838), EC 6.3.4.4
   GTP + L-Aspartate + IMP <=> Phosphate + GDP + 2 H+ + Adenylosuccinate  (cytosol)

12. Xanthine:NAD+ oxidoreductase (rxn01297), EC 1.17.1.4, 1.1.1.204
   H2O + NAD + HYXN <=> NADH + H+ + XAN  (cytosol)

13. xanthine:NAD+ oxidoreductase (rxn01522), EC 1.17.1.4, 1.1.1.204
   H2O + NAD + XAN => NADH + H+ + Urate  (cytosol)

14. XMP:pyrophosphate phosphoribosyltransferase (rxn01544), EC 2.4.2.22, 2.4.2.8
   PRPP + XAN => PPi + XMP  (cytosol)

15. Xanthosine-5'-phosphate:ammonia ligase (AMP-forming) (rxn00916), EC 6.3.4.1, 6.3.5.2
   ATP + NH3 + XMP <=> PPi + AMP + H+ + GMP  (cytosol)

16. ATP:(d)GMP phosphotransferase (rxn00239), EC 2.7.4.8
   ATP + GMP <=> ADP + GDP  (cytosol)

17. Guanosine 5'-monophosphate phosphohydrolase (rxn00913), EC 3.1.3.5, 3.1.3.5
   H2O + GMP => Phosphate + H+ + Guanosine  (cytosol)

18. Xanthosine-5'-phosphate:L-glutamine amido-ligase (AMP-forming) (rxn00917), EC 6.3.5.2
   H2O + ATP + L-Glutamine + XMP => PPi + AMP + L-Glutamate + H+ + GMP  (cytosol)

19. Xanthosine 5'-phosphate phosphohydrolase (rxn01961), EC 3.1.3.5, 3.1.3.5
   H2O + XMP => Phosphate + H+ + Xanthosine  (cytosol)

20. Adenosine 5'-monophosphate phosphohydrolase (rxn00132), EC 3.1.3.5, 3.1.3.5
   H2O + AMP => Phosphate + H+ + Adenosine  (cytosol)

21. ATP:adenosine 5'-phosphotransferase (rxn00134), EC 2.7.1.20, 2.7.1.74
   ATP + Adenosine => ADP + AMP  (cytosol)

22. Guanosine 5'-triphosphate pyrophosphohydrolase (rxn00301), EC 3.6.1.8, 3.6.1.19
   H2O + GTP => PPi + GMP  (cytosol)

23. ATP:GTP 3'-pyrophosphotransferase (rxn00303), EC 2.7.6.5
   ATP + GTP => AMP + Guanosine 5'-triphosphate,3'-diphosphate  (cytosol)

24. Guanosine 3'-diphosphate 5'-triphosphate 5'-phosphohydrolase (rxn02449), EC 3.6.1.11, 3.6.1.40
   H2O + Guanosine 5'-triphosphate,3'-diphosphate => Phosphate + H+ + Guanosine 3',5'-bis(diphosphate)  (cytosol)

25. GTP:pyruvate O2-phosphotransferase (rxn00304), EC 2.7.1.40
   GDP + Phosphoenolpyruvate => Pyruvate + GTP  (cytosol)

26. 3'-Phosphoadenylylsulfate nucleotidohydrolase (rxn00359), EC 3.6.1.9, 3.6.2.2
   H2O + 3-phosphoadenylylsulfate => Adenosine 3-5-bisphosphate + Sulfate + H+  (cytosol)

27. Inosine 5'-triphosphate pyrophosphohydrolase (rxn00514), EC 3.6.1.8, 3.6.1.19
   H2O + ITP => PPi + IMP  (cytosol)

28. (-)-Ureidoglycolate urea-lyase (rxn00562), EC 4.3.2.3
   Ureidoglycolate => Glyoxalate + Urea  (cytosol)

29. Urea amidohydrolase (rxn00101), EC 3.5.1.5
   H2O + 2 H+ + Urea => CO2 + 2 NH3  (cytosol)

30. ADPribose ribophosphohydrolase (rxn00775), EC 3.6.1.13
   H2O + ADPribose => AMP + ribose-5-phosphate  (cytosol)

31. 5-Phosphoribosylamine:pyrophosphate phosphoribosyltransferase (rxn00790), EC 2.4.2.14
   H2O + L-Glutamine + PRPP => PPi + L-Glutamate + 5-Phosphoribosylamine  (cytosol)

32. 5-Phospho-D-ribosylamine:glycine ligase (ADP-forming) (rxn02895), EC 6.3.4.13
   ATP + Glycine + 5-Phosphoribosylamine => ADP + Phosphate + H+ + GAR  (cytosol)

33. 10-Formyltetrahydrofolate:5'-phosphoribosylglycinamide (rxn03004), EC 2.1.2.2
   10-Formyltetrahydrofolate + GAR => H+ + Tetrahydrofolate + N-Formyl-GAR  (cytosol)

34. 5'-Phosphoribosylformylglycinamide:L-glutamine amido-ligase (rxn03084), EC 6.3.5.3
   H2O + ATP + L-Glutamine + N-Formyl-GAR => ADP + Phosphate + L-Glutamate + H+ + 5'-Phosphoribosylformylglycinamidine  (cytosol)

35. 2-(Formamido)-N1-(5-phosphoribosyl)acetamidine cyclo-ligase (rxn02937), EC 6.3.3.1
   ATP + 5'-Phosphoribosylformylglycinamidine <=> ADP + Phosphate + H+ + AIR  (cytosol)

36. GMP:pyrophosphate phosphoribosyltransferase (rxn00915), EC 2.4.2.7, 2.4.2.8, 2.4.2.22
   PRPP + Guanine => PPi + GMP  (cytosol)

37. XTP pyrophosphohydrolase (rxn01962), EC 3.6.1.19
   H2O + XTP => PPi + XMP  (cytosol)

38. 2'-Deoxyinosine-5'-triphosphate pyrophosphohydrolase (rxn02518), EC 3.6.1.19
   H2O + dITP => PPi + dIMP  (cytosol)

39. 2',3'-Cyclic AMP 3'-nucleotidohydrolase (rxn02521), EC 3.1.4.16
   H2O + 2',3'-Cyclic AMP => 3'-AMP  (cytosol)

40. 3'-Adenosine monophosphate phosphohydrolase (rxn01139), EC 3.1.3.6
   H2O + 3'-AMP => Phosphate + H+ + Adenosine  (cytosol)

41. 10-Formyltetrahydrofolate:5'-phosphoribosyl-5-amino-4- (rxn03137), EC 2.1.2.3
   10-Formyltetrahydrofolate + AICAR => Tetrahydrofolate + FAICAR  (cytosol)

42. 2',3'-Cyclic GMP 3'-nucleotidohydrolase (rxn03483), EC 3.1.4.16
   H2O + 2',3'-Cyclic GMP => Gp  (cytosol)

43. Guanosine 3'-phosphate phosphohydrolase (rxn01549), EC 3.1.3.6
   H2O + Gp => Phosphate + H+ + Guanosine  (cytosol)

44. Ribonucleotide reductase: GDP (rxn05233), EC 1.17.4.1
   GDP + trdrd => H2O + dGDP + trdox  (cytosol)

45. ATP:(d)GMP phosphotransferase (rxn01509), EC 2.7.4.12, 2.7.4.8
   ATP + dGMP <=> ADP + dGDP  (cytosol)

46. Ribonucleotide reductase: GTP (rxn05234), EC 1.17.4.2
   GTP + trdrd => H2O + dGTP + trdox  (cytosol)

47. 2'-Deoxyguanosine 5'-triphosphate pyrophosphohydrolase (rxn01351), EC 3.6.1.19
   H2O + dGTP => PPi + dGMP  (cytosol)

48. 2'-Deoxyguanosine 5'-monophosphate phosphohydrolase (rxn01445), EC 3.1.3.5, 3.1.3.5
   H2O + dGMP => Phosphate + H+ + Deoxyguanosine  (cytosol)